fatty acid biosynthesis initiation I

Organism: Eucalyptus grandis
Source: EgrandisCyc enzyme list, placed on PMN pathways by enzyme name (computationally predicted pathway/genome database)

Identifier: PWY-4381
Synonyms: de novo fatty acid biosynthesis, initial reactions; fatty acid biosynthesis initiation (bacteria and plants)
Pathway class: Fatty Acid Biosynthesis Initiation
Part of: superpathway of fatty acid biosynthesis II (plant)
Linked pathways: an acetoacetyl-[acp] -> palmitate biosynthesis II (bacteria and plants) -> fatty acid elongation -- saturated; acetyl-CoA -> pyruvate decarboxylation to acetyl CoA
Evidence in the reference record: experimental

Summary (from the reference record of this pathway):
Plant fatty acids are synthesized mainly in leaf mesophyll cells, seeds, and oil-accumulating fruits. The process occurs mainly in plastids, although mitochondria are also capable of synthesizing fatty acids [PMID 14660674]. The initial condensation of an acetyl group and a malonyl group to give rise to acetoacetyl-ACP is carried out by the condensing enzyme β-ketoacyl-[acp] synthase III. This plant enzyme specifically uses a malonyl-[acp] and acetyl-CoA. There is no evidence for the existence of a other enzymes capable of using acetyl-ACP, as seen in bacteria (see superpathway of fatty acid biosynthesis initiation) [PMID 12624762]. acetyl-CoA carboxylase complex is the controlling point for the flux of carbon into lipids. It is a biotin-containing multi-enzyme complex with two activities, biotin carboxylase and carboxyl transferase, catalyzing two half reactions condensing HCO3- with acetyl-CoA to yield malonyl-CoA: 1) a [biotin carboxyl-carrier-protein dimer]-N6-biotinyl-L-lysine + hydrogen carbonate + ATP => phosphate + a [carboxyl-carrier protein dimer]-N6-carboxybiotinyl-L-lysine + ADP + H+ (biotin carboxylase) 2) acetyl-CoA + a [carboxyl-carrier protein dimer]-N6-carboxybiotinyl-L-lysine => malonyl-CoA + a [biotin carboxyl-carrier-protein dimer]-N6-biotinyl-L-lysine (carboxyl transferase) Plants generally have two isoforms of acetyl-CoA carboxylase, the heteromeric form and the homomeric form. The heteromeric form (seen here) is plastid-localized and is involved in fatty acid biosynthesis. The homomeric form is cytosolic and is involved in very-long-chain fatty acid biosynthesis and synthesis of flavonoids.

Steps:
1. acetyl-CoA + a [carboxyl-carrier protein dimer]-N6-carboxybiotinyl-L-lysine => malonyl-CoA + a [biotin carboxyl-carrier-protein dimer]-N6-biotinyl-L-lysine (EC 2.1.3.15; RXN0-5055)
   no enzyme is linked to this step in the database
2. malonyl-CoA + a soluble [acyl-carrier protein] => coenzyme A + a malonyl-[acp] (EC 2.3.1.39; MALONYL-COA-ACP-TRANSACYL-RXN)
   enzyme: [acyl-carrier-protein] S-malonyltransferase, encoded by Eucgr.J01859
3. acetyl-CoA + a malonyl-[acp] + H+ => an acetoacetyl-[acp] + coenzyme A + CO2 (EC 2.3.1.180; 2.3.1.180-RXN)
   enzyme: beta-ketoacyl-ACP synthase, encoded by Eucgr.E00458

Genes (2): Eucgr.J01859, Eucgr.E00458
